L-ascorbate biosynthesis in Rosa chinensis

Class: Cofactor biosynthesis. Proteins placed by automatic annotation (unreviewed entries).

Member: L-gulonolactone oxidase (EC 1.1.3.8). Genes: RchiOBHm_Chr6g0305951 (A0A2P6PZY6), RchiOBHm_Chr3g0481291 (A0A2P6RDX8), RchiOBHm_Chr1g0360951 (A0A2P6SIU4), RchiOBHm_Chr1g0360921 (A0A2P6SIV7)
  L-gulono-1,4-lactone + O2 = L-ascorbate + H2O2 + H(+) [RHEA:32363]
Other members. Genes: RchiOBHm_Chr2g0124941 (A0A2P6RTF5)
